# Glyoxylate and dicarboxylate metabolism - Bacillus carboniphilus
KEGG pathway bcao00630
Organism: Bacillus carboniphilus (Prokaryotes > Bacteria > Bacilli > Bacillus)
The steps and any description are KEGG's general ones. This genome's genes are matched to them by orthology.
Class: Metabolism > Carbohydrate metabolism

Glyoxylate cycle (module M00012, complete in this genome):
1) Acetyl-CoA + Oxaloacetate <=> Citrate. Citrate + CoA <=> Acetyl-CoA + H2O + Oxaloacetate (R00351, EC 2.3.3.5). Catalysed by 2-methylcitrate synthase: citZ (LC087_08840).
2) Citrate <=> cis-Aconitate. Citrate <=> cis-Aconitate + H2O (R01325, EC 4.2.1.3). Catalysed by aconitate hydratase A / 2-methylisocitrate dehydratase: acnA (LC087_04530).
3) cis-Aconitate <=> Isocitrate. Isocitrate <=> cis-Aconitate + H2O (R01900, EC 4.2.1.3). Catalysed by aconitate hydratase A / 2-methylisocitrate dehydratase: acnA.
4) Isocitrate => Glyoxylate. Isocitrate <=> Succinate + Glyoxylate (R00479, EC 4.1.3.1). Catalysed by isocitrate/methylisocitrate lyase: aceA (LC087_01100).
5) Acetyl-CoA + Glyoxylate <=> (S)-Malate. (S)-Malate + CoA <=> Acetyl-CoA + H2O + Glyoxylate (R00472, EC 2.3.3.9). Catalysed by malate synthase: LC087_15820.
6) (S)-Malate <=> Oxaloacetate. (S)-Malate + NAD+ <=> Oxaloacetate + NADH + H+ (R00342, EC 1.1.1.37). Catalysed by malate dehydrogenase: mdh (LC087_08830).

Propanoyl-CoA metabolism, propanoyl-CoA => succinyl-CoA (module M00741, partly present):
1) Propanoyl-CoA => (S)-Methylmalonyl-CoA. ATP + Propanoyl-CoA + HCO3- <=> ADP + Orthophosphate + (S)-Methylmalonyl-CoA (R01859, EC 6.4.1.3). Catalysed by propionyl-CoA carboxylase beta subunit: LC087_06975.
2) (S)-Methylmalonyl-CoA => (R)-Methylmalonyl-CoA. (R)-Methylmalonyl-CoA <=> (S)-Methylmalonyl-CoA (R02765, EC 5.1.99.1). Catalysed by methylmalonyl-CoA/ethylmalonyl-CoA epimerase: mce (LC087_06980).
3) (R)-Methylmalonyl-CoA <=> Succinyl-CoA (R00833, EC 5.4.99.2). Catalysed by methylmalonyl-CoA mutase: LC087_07015.

Further reactions:
- Acetyl-CoA => Acetoacetyl-CoA. 2 Acetyl-CoA <=> CoA + Acetoacetyl-CoA (R00238, EC 2.3.1.9). Catalysed by acetyl-CoA C-acetyltransferase: LC087_12615.
- (2S)-Ethylmalonyl-CoA <=> (2R)-Ethylmalonyl-CoA (R09979, EC 5.1.99.1). Catalysed by methylmalonyl-CoA/ethylmalonyl-CoA epimerase: mce.
- 2-Phosphoglycolate => Glycolate. 2-Phosphoglycolate + H2O <=> Glycolate + Orthophosphate (R01334, EC 3.1.3.18). Catalysed by phosphoglycolate phosphatase: LC087_17105.
- Hydrogen peroxide => Oxygen. 2 Hydrogen peroxide <=> Oxygen + 2 H2O (R00009, EC 1.11.1.6). Catalysed by catalase: katA (LC087_06885).
- Glycine => Ammonia. Glycine + Tetrahydrofolate + NAD+ <=> 5,10-Methylenetetrahydrofolate + Ammonia + CO2 + NADH + H+ (R01221, EC 1.4.1.27). Catalysed by glycine cleavage system P protein (glycine dehydrogenase) subunit 1: gcvPA (LC087_07275); dihydrolipoyl dehydrogenase: lpdA (LC087_03630), lpdA (LC087_07045); glycine cleavage system T protein (aminomethyltransferase): gcvT (LC087_07280); glycine cleavage system H protein: gcvH (LC087_10460).
- N-Formylderivatives => Formate. 10-Formyltetrahydrofolate + H2O <=> Formate + Tetrahydrofolate (R00944, EC 3.5.1.10). Catalysed by formyltetrahydrofolate deformylase: purU (LC087_17340).
- N-Formylderivatives => Formate. L-Formylkynurenine + H2O <=> Formate + L-Kynurenine (R01959, EC 3.5.1.9). Catalysed by arylformamidase: LC087_06950.

Modules complete in this genome:
- Glyoxylate cycle (M00012)
